Organism: Haladaptatus halobius PSR5, genome GCF_020618475.1 (Euryarchaeota); 3 of 5 orthologous groups of one pathway present.

- XapA, Purine nucleoside phosphorylase (COG0005; EC 2.4.2.1): LIW51_RS01995 (WP_227375581.1, 282 aa)
- Apt, Adenine/guanine phosphoribosyltransferases (COG0503; EC 2.4.2.7): LIW51_RS06845 (WP_227376457.1, 188 aa), LIW51_RS16260 (WP_227375137.1, 237 aa), LIW51_RS23470 (WP_227377503.1, 182 aa), LIW51_RS26480 (WP_227378444.1, 181 aa)
- Hpt1, Hypoxanthine phosphoribosyltransferase (COG2236; EC  2.4.2.8;EC 2.4.2.22): LIW51_RS02005 (WP_227375583.1, 240 aa)
Not found in this genome: DeoD (COG0813), HptA (COG0634)

Pathway or system: Purine salvage.
